# RNA biosynthesis > RNA polymerase II-dependent transcription > transcription co-activation > MEDIATOR complex > tail module > component MED15

Organism: Solanum lycopersicum
Source: MapMan bin assignment (MapMan store resource 539)

Genes assigned to this bin (1):
- Solyc04g009500

Identifier: 15.3.4.4.3.5
Parent bin: RNA biosynthesis > RNA polymerase II-dependent transcription > transcription co-activation > MEDIATOR complex > tail module
